EMBL GEMs Mycoplasma primatum ATCC 25948: Glycolysis / Gluconeogenesis
Organism: Mycoplasma primatum ATCC 25948
19 reactions and 19 genes.
The model file names no subsystems; reactions are grouped by the subsystem or pathway that their identifiers have in BiGG, VMH, KEGG or MetaCyc, so a group may be only a fragment of its pathway.

1. Enolase, EC 4.2.1.11
   D-Glycerate 2-phosphate <=> H2O + Phosphoenolpyruvate  (cytosol)
   Genes: WP_029513228.1

2. Pyruvate kinase, EC 2.7.1.40
   ADP + H+ + Phosphoenolpyruvate => ATP + Pyruvate  (cytosol)
   Genes: WP_029513802.1

3. L-lactate dehydrogenase, EC 1.1.1.27
   L-Lactate + NAD+ <=> H+ + NADH + Pyruvate  (cytosol)
   Genes: WP_029513745.1

4. Pyruvate dehydrogenase, EC 2.3.1.12
   CoA + NAD+ + Pyruvate => Acetyl-CoA + CO2 + NADH  (cytosol)
   Genes: (WP_029513234.1 and WP_029513744.1 and WP_051622757.1) or (WP_029513232.1 and WP_029513234.1 and WP_029513235.1 and WP_051622757.1)

5. Fructose-bisphosphate aldolase, EC 4.1.2.13
   D-Fructose 1,6-bisphosphate <=> Dihydroxyacetone phosphate + Glyceraldehyde 3-phosphate  (cytosol)
   Genes: WP_029513249.1

6. Triose-phosphate isomerase, EC 5.3.1.1
   Dihydroxyacetone phosphate <=> Glyceraldehyde 3-phosphate  (cytosol)
   Genes: WP_029513634.1

7. Glyceraldehyde-3-phosphate dehydrogenase, EC 1.2.1.59
   Glyceraldehyde 3-phosphate + NAD+ + Phosphate <=> 3-Phospho-D-glyceroyl phosphate + H+ + NADH  (cytosol)
   Genes: WP_029513748.1

8. Phosphoglycerate kinase, EC 2.7.2.3
   3-Phospho-D-glycerate + ATP <=> 3-Phospho-D-glyceroyl phosphate + ADP  (cytosol)
   Genes: WP_029513795.1

9. Fructose-bisphosphatase, EC 3.1.3.11
   D-Fructose 1,6-bisphosphate + H2O => D-Fructose 6-phosphate + Phosphate  (cytosol)

10. Glucose-6-phosphate isomerase, EC 5.3.1.9
   D-Glucose 6-phosphate <=> D-Fructose 6-phosphate  (cytosol)
   Genes: WP_029513822.1 or WP_029513823.1

11. Glucose-1-phosphatase, EC 3.1.3.10
   D-Glucose 1-phosphate + H2O => D-Glucose + Phosphate  (periplasm)
   Genes: WP_029513298.1

12. Glycine-cleavage complex, EC 1.8.1.4
   NAD+ + Dihydrolipolprotein => H+ + NADH + Lipoylprotein  (cytosol)
   Genes: WP_051622757.1

13. Phosphoglycerate mutase, EC 5.4.2.12
   D-Glycerate 2-phosphate <=> 3-Phospho-D-glycerate  (cytosol)
   Genes: WP_029513131.1

14. Glucose-1-phosphatase, EC 3.1.3.10
   D-Glucose 1-phosphate + H2O => D-Glucose + Phosphate  (cytosol)
   Genes: WP_029513298.1

15. Hexokinase (D-glucose:ATP), EC 2.7.1.2
   ATP + D-Glucose => ADP + D-Glucose 6-phosphate + H+  (cytosol)

16. Glucose-6-phosphate phosphatase, EC 3.1.3.9
   D-Glucose 6-phosphate + H2O => D-Glucose + Phosphate  (cytosol)
   Genes: WP_029513490.1 or WP_029513642.1

17. Glycogen phosphorylase
   Glycogen + Phosphate => D-Glucose 1-phosphate  (cytosol)

18. Glucose-1-phosphate adenylyltransferase, EC 2.7.7.27
   ATP + D-Glucose 1-phosphate + H+ => ADPglucose + Diphosphate  (cytosol)
   Genes: WP_084274176.1

19. Glycogen synthase (ADPGlc), EC 2.4.1.21
   ADPglucose => ADP + Glycogen + H+  (cytosol)

Genes: WP_029513228.1, WP_029513249.1, WP_029513298.1, WP_029513490.1, WP_029513642.1, WP_029513748.1, WP_051622757.1, WP_084274176.1, WP_029513745.1, WP_029513234.1, WP_029513744.1, WP_029513232.1, WP_029513235.1, WP_029513822.1, WP_029513823.1, WP_029513795.1, WP_029513131.1, WP_029513802.1, WP_029513634.1